D-alanine biosynthesis in Acinetobacter ursingii ANC 3649

Class: Amino-acid biosynthesis. Proteins placed by automatic annotation (unreviewed entries).

Sub-pathway: D-alanine from L-alanine
Step 1 of 1: alanine racemase (EC 5.1.1.1). Genes: F942_00081 (N9C605), F942_02099 (N9D9I8)
  L-alanine = D-alanine [RHEA:20249]
